AGORA2 Clostridium innocuum I46: Purine synthesis
Organism: Clostridium innocuum I46
11 reactions and 10 genes.

- N6-(1,2-Dicarboxyethyl)-AMP ⇌ AMP + Fumarate in the cytosol. adenylsuccinate lyase (EC 4.3.2.2), encoded by Clostridium_innocuum_I46__.RAST.CDS.1063. Rhea 16856; KEGG R01083; MetaNetX MNXR95493.
- (S)-2-[5-Amino-1-(5-phospho-D-ribosyl)imidazole-4-carboxamido]succinate ⇌ 5-Amino-1-(5-Phospho-D-ribosyl)imidazole-4-carboxamide + Fumarate in the cytosol. adenylosuccinate lyase (EC 4.3.2.2), encoded by Clostridium_innocuum_I46__.RAST.CDS.1063. MetaNetX MNXR95494.
- 10-Formyltetrahydrofolate + 5-Amino-1-(5-Phospho-D-ribosyl)imidazole-4-carboxamide ⇌ 5-Formamido-1-(5-phospho-D-ribosyl)imidazole-4-carboxamide + 5,6,7,8-Tetrahydrofolate in the cytosol. Phosphoribosylaminoimidazolecarboxamide Formyltransferase (EC 2.1.2.3), encoded by Clostridium_innocuum_I46__.RAST.CDS.3555 and Clostridium_innocuum_I46__.RAST.CDS.3555. Rhea 22195; KEGG R04560; MetaNetX MNXR95639.
- H2O + IMP ⇌ 5-Formamido-1-(5-phospho-D-ribosyl)imidazole-4-carboxamide in the cytosol. IMP Cyclohydrolase (EC 2.1.2.3, 3.5.4.10), encoded by Clostridium_innocuum_I46__.RAST.CDS.3555 and Clostridium_innocuum_I46__.RAST.CDS.3555. Rhea 18448; KEGG R01127; MetaNetX MNXR100783.
- L-glutamine + H2O + 5-Phospho-alpha-D-ribose 1-diphosphate → L-glutamate + Diphosphate + 5-Phospho-beta-D-ribosylamine in the cytosol. Glutamine Phosphoribosyldiphosphate Amidotransferase (EC 2.4.2.14), encoded by Clostridium_innocuum_I46__.RAST.CDS.1269 or Clostridium_innocuum_I46__.RAST.CDS.2143. Rhea 14908; KEGG R01072; MetaNetX MNXR100287.
- ATP + Glycine + 5-Phospho-beta-D-ribosylamine → ADP + N1-(5-Phospho-D-ribosyl)glycinamide + H+ + phosphate in the cytosol. phosphoribosylglycinamide synthetase (EC 6.3.4.13), encoded by Clostridium_innocuum_I46__.RAST.CDS.3731. MetaNetX MNXR69784.
- 10-Formyltetrahydrofolate + N1-(5-Phospho-D-ribosyl)glycinamide → N2-Formyl-N1-(5-phospho-D-ribosyl)glycinamide + H+ + 5,6,7,8-Tetrahydrofolate in the cytosol. phosphoribosylglycinamide formyltransferase, irreversible (EC 2.1.2.2), encoded by Clostridium_innocuum_I46__.RAST.CDS.3554. MetaNetX MNXR2551.
- ATP + N2-Formyl-N1-(5-phospho-D-ribosyl)glycinamide + L-glutamine + H2O → ADP + 2-(Formamido)-N1-(5-phospho-D-ribosyl)acetamidine + L-glutamate + H+ + phosphate in the cytosol. Phosphoribosylformylglycinamidine Synthase (EC 6.3.5.3), encoded by Clostridium_innocuum_I46__.RAST.CDS.3551 and Clostridium_innocuum_I46__.RAST.CDS.3551 and unknown gene. MetaNetX MNXR103165.
- ATP + 2-(Formamido)-N1-(5-phospho-D-ribosyl)acetamidine → ADP + 5-amino-1-(5-phospho-D-ribosyl)imidazole + 2 H+ + phosphate in the cytosol. phosphoribosylaminoimidazole synthase (EC 6.3.3.1), encoded by Clostridium_innocuum_I46__.RAST.CDS.3553. MetaNetX MNXR103157.
- 5-amino-1-(5-phospho-D-ribosyl)imidazole + ATP + Bicarbonate → 5-amino-1-(5-phospho-D-ribosyl)imidazole-4-carboxylate + ADP + H+ + phosphate in the cytosol. Phosphoribosylaminoimidazole carboxylase (EC 4.1.1.21), encoded by Clostridium_innocuum_I46__.RAST.CDS.3550 and unknown gene. MetaNetX MNXR79878.
- 5-amino-1-(5-phospho-D-ribosyl)imidazole-4-carboxylate + L-aspartate + ATP → (S)-2-[5-Amino-1-(5-phospho-D-ribosyl)imidazole-4-carboxamido]succinate + ADP + H+ + phosphate in the cytosol. phosphoribosylaminoimidazolesuccinocarboxamide synthase (EC 6.3.2.6), encoded by Clostridium_innocuum_I46__.RAST.CDS.1062. MetaNetX MNXR103158.